Alternate Carbon Metabolism in Balneatrix alpica DSM 16621
Subsystem of EMBL GEMs Balneatrix alpica DSM 16621, a genome-scale metabolic model of Balneatrix alpica DSM 16621. It holds 83 reactions and 69 genes.
The model file names no subsystems; reactions are grouped by the subsystem or pathway that their identifiers have in BiGG, VMH, KEGG or MetaCyc, so a group may be only a fragment of its pathway.

1. 2hh24dd hydratase (2HH24DDH1)
   H2O + 2-Hydroxyhepta-2-4-dienedioate => 2,4-Dihydroxyhept-2-enedioate  (cytosol)

2. 2,4-dihydroxyhept-2-ene-1,7-dioic acid aldolase (DHEDAA), EC 4.1.2.52
   2,4-Dihydroxyhept-2-enedioate => Pyruvate + Succinic semialdehyde  (cytosol)

3. Methylisocitrate lyase (MCITL2), EC 4.1.3.30
   Methylisocitrate <=> Pyruvate + Succinate  (cytosol)
   Genes: WP_027313193.1

4. 3-oxoacid CoA-transferase (Succinyl-CoA: 3-methylbutanoate) (OCOAT2r)
   Succinyl-CoA + 3-Methylbutanoic acid <=> Succinate + Isovaleryl-CoA  (cytosol)

5. 4-methyl-2-oxopentaoate dehydrogenase (ferredoxin) (VOR1b)
   4-Methyl-2-oxopentanoate + Coenzyme A + Ferredoxin (oxidized form 4:2) <=> CO2 + H+ + Isovaleryl-CoA + Ferredoxin (reduced form 4:2)  (cytosol)

6. 3-methyl-2-oxopentanoate dehydrogenase (ferredoxin) (VOR3b)
   (S)-3-Methyl-2-oxopentanoate + Coenzyme A + Ferredoxin (oxidized form 4:2) <=> CO2 + H+ + 2-Methylbutanoyl-CoA + Ferredoxin (reduced form 4:2)  (cytosol)

7. Arabinose-5-phosphate isomerase (A5PISO), EC 5.3.1.13
   D-Ribulose 5-phosphate <=> D-Arabinose 5-phosphate  (cytosol)
   Genes: WP_027312388.1 or WP_027313819.1

8. Alpha-amylase (AAMYL)
   1,4-alpha-D-glucan => Maltohexaose  (cytosol)
   Genes: WP_027312994.1

9. Maltodextrin glucosidase (maltohexaose) (MLTG4), EC 3.2.1.20
   H2O + Maltohexaose => D-Glucose + Maltopentaose  (cytosol)
   Genes: WP_027312156.1 or WP_051527606.1

10. Maltodextrin glucosidase (maltopentaose) (MLTG3), EC 3.2.1.74
   H2O + Maltopentaose => D-Glucose + Maltotetraose  (cytosol)
   Genes: WP_027312156.1 or WP_051527606.1

11. Maltodextrin glucosidase (maltotetraose) (MLTG2)
   H2O + Maltotetraose => D-Glucose + Maltotriose  (cytosol)
   Genes: WP_027312156.1 or WP_051527606.1

12. Maltodextrin glucosidase (maltotriose) (MLTG1), EC 3.2.1.20
   H2O + Maltotriose => D-Glucose + Maltose  (cytosol)
   Genes: WP_027312156.1 or WP_051527606.1

13. Maltose trehalose isomerase (MTI), EC 5.4.99.16
   Trehalose <=> Maltose  (cytosol)

14. Alpha-amylase (periplasm) (AAMYLpp)
   1,4-alpha-D-glucan => Maltohexaose  (periplasm)
   Genes: WP_027312161.1

15. N-acetylmuramate 6-phosphate hydrolase (ACM6PH), EC 4.2.1.126
   N-acetylmuramate 6-phosphate + H2O => N-Acetyl-D-glucosamine 6-phosphate + D-Lactate  (cytosol)

16. N-acetylglucosamine-6-phosphate deacetylase (AGDC), EC 3.5.1.25
   N-Acetyl-D-glucosamine 6-phosphate + H2O => Acetate + D-Glucosamine 6-phosphate  (cytosol)
   Genes: WP_027313617.1

17. Glucosamine-6-phosphate deaminase (G6PDA), EC 3.5.99.6
   D-Glucosamine 6-phosphate + H2O => D-Fructose 6-phosphate + Ammonium  (cytosol)
   Genes: WP_027313619.1

18. Alcohol dehydrogenase (methanol) (ALCD1), EC 1.1.1.244
   Methanol + Nicotinamide adenine dinucleotide <=> Formaldehyde + H+ + Nicotinamide adenine dinucleotide - reduced  (cytosol)
   Genes: WP_027314109.1

19. Alcohol dehydrogenase (glycerol) (ALCD19), EC 1.1.1.72
   D-Glyceraldehyde + H+ + Nicotinamide adenine dinucleotide - reduced <=> Glycerol + Nicotinamide adenine dinucleotide  (cytosol)
   Genes: WP_027312544.1 or WP_027313891.1

20. Glycerol kinase (GLYK), EC 2.7.1.30
   ATP + Glycerol => ADP + Glycerol 3-phosphate + H+  (cytosol)
   Genes: WP_027313529.1

21. Glycerol-3-phosphate dehydrogenase (NADP) (G3PD2), EC 1.1.1.94
   Glycerol 3-phosphate + Nicotinamide adenine dinucleotide phosphate <=> Dihydroxyacetone phosphate + H+ + Nicotinamide adenine dinucleotide phosphate - reduced  (cytosol)
   Genes: WP_027313732.1

22. Tagatose-bisphosphate aldolase (TGBPA), EC 4.1.2.40
   D-Tagatose 1,6-biphosphate <=> Dihydroxyacetone phosphate + Glyceraldehyde 3-phosphate  (cytosol)

23. Alcohol dehydrogenase (butanol) (ALCD4), EC 1.1.1, 1.1.1.-
   Nicotinamide adenine dinucleotide + Butanol <=> Butanal + H+ + Nicotinamide adenine dinucleotide - reduced  (cytosol)
   Genes: WP_027312544.1 or WP_027314109.1

24. Aldehyde dehydrogenase (butanal, NAD) (ALDD4)
   Butanal + H2O + Nicotinamide adenine dinucleotide => Butyrate (n-C4:0) + 2 H+ + Nicotinamide adenine dinucleotide - reduced  (cytosol)
   Genes: WP_027313427.1

25. Aldehyde dehydrogenase (phenylacetaldehyde, NAD) (ALDD19xr), EC 1.2.1.5
   H2O + Nicotinamide adenine dinucleotide + Phenylacetaldehyde <=> 2 H+ + Nicotinamide adenine dinucleotide - reduced + Phenylacetic acid  (cytosol)
   Genes: WP_027313427.1

26. Aldehyde dehydrogenase (propanal, NADP) (ALDD3y)
   H2O + Nicotinamide adenine dinucleotide phosphate + Propanal => 2 H+ + Nicotinamide adenine dinucleotide phosphate - reduced + Propionate (n-C3:0)  (cytosol)
   Genes: WP_027312331.1

27. Acetate-CoA ligase (ADP-forming) (ACCOAL), EC 6.2.1.13
   ATP + Coenzyme A + Propionate (n-C3:0) => ADP + Phosphate + Propanoyl-CoA  (cytosol)
   Genes: WP_027312744.1

28. 2-methylcitrate synthase (MCITS), EC 2.3.3.5
   H2O + Oxaloacetate + Propanoyl-CoA => 2-Methylcitrate + Coenzyme A + H+  (cytosol)
   Genes: WP_027313194.1

29. 2-methylcitrate dehydratase (MCITD), EC 4.2.1.79
   2-Methylcitrate => Cis-2-Methylaconitate + H2O  (cytosol)

30. 2-methylisocitrate dehydratase (MICITDr), EC 4.2.1.99
   Cis-2-Methylaconitate + H2O <=> Methylisocitrate  (cytosol)
   Genes: WP_027313053.1 or WP_027313195.1

31. L-fucose isomerase (ARABDI), EC 5.3.1.3
   D Arabinose <=> D-Ribulose  (cytosol)
   Genes: WP_051527831.1

32. 3,5-cyclic-nucleotide phosphodiesterase (CDGUNPD)
   H2O + Cyclic diguanosine monophosphate => H+ + 5-Phosphoguanylyl(3->5)guanosine  (cytosol)
   Genes: WP_027311828.1 or WP_027311844.1 or WP_027312619.1 or WP_027312742.1 or WP_027314257.1 or WP_051527471.1 or WP_051527596.1 or WP_051527693.1 or WP_051527727.1 or WP_051527748.1 or WP_081414363.1 or WP_081414368.1 or WP_081414414.1

33. 2,3-diaminopropionate amonnia lyase (DAPAL), EC 4.3.1.15
   2,3-diaminopropionate + H2O => 2 Ammonium + Pyruvate  (cytosol)
   Genes: WP_027313203.1

34. Diacetylchitobiose-6-phosphate hydrolase (DC6PH)
   Diacetylchitobiose-6-phosphate + H2O => N-Acetyl-D-glucosamine + N-Acetyl-D-glucosamine 6-phosphate  (cytosol)

35. Fatty acid oxidation (Butanoyl-CoA ) (FAO4)
   Butanoyl-CoA + Flavin adenine dinucleotide oxidized + H2O + Nicotinamide adenine dinucleotide => Acetoacetyl-CoA + Flavin adenine dinucleotide reduced + H+ + Nicotinamide adenine dinucleotide - reduced  (cytosol)

36. Fructose-1-phosphate kinase (FRUK), EC 2.7.1.56
   ATP + D-Fructose 1-phosphate => ADP + D-Fructose 1,6-bisphosphate + H+  (cytosol)

37. Glycerol-2-phosphate phosphatase (G2PP), EC 3.1.3.19
   Glycerol 2-phosphate + H2O => Glycerol + Phosphate  (cytosol)
   Genes: WP_035461887.1

38. Galactarate dehydratase (GALCTD), EC 4.2.1.42
   D-Galactarate => 5-Dehydro-4-deoxy-D-glucarate + H2O  (cytosol)

39. 5-dehydro-4-deoxyglucarate aldolase (GLCRAL), EC 4.1.2.20
   5-Dehydro-4-deoxy-D-glucarate => 2-Hydroxy-3-oxopropanoate + Pyruvate  (cytosol)
   Genes: WP_027312650.1

40. Hydroxypyruvate isomerase (HPYRI), EC 5.3.1.22
   Hydroxypyruvate <=> 2-Hydroxy-3-oxopropanoate  (cytosol)
   Genes: WP_027311754.1

41. Tartronate semialdehyde reductase (TRSARr), EC 1.1.1.60
   2-Hydroxy-3-oxopropanoate + H+ + Nicotinamide adenine dinucleotide - reduced <=> (R)-Glycerate + Nicotinamide adenine dinucleotide  (cytosol)
   Genes: WP_027311753.1

42. Aldose-1-epimerase (GALM2pp), EC 5.1.3.3
   Beta D-Galactose => D-Galactose  (periplasm)
   Genes: WP_027312298.1

43. Galactitol-1-phosphate dehydrogenase (GLTPD), EC 1.1.1.251, 1.1.1.
   Galactitol 1-phosphate + Nicotinamide adenine dinucleotide <=> H+ + Nicotinamide adenine dinucleotide - reduced + D-Tagatose 6-phosphate  (cytosol)

44. Phosphofructokinase (PFK_2), EC 2.7.1.56
   ATP + D-Tagatose 6-phosphate => ADP + H+ + D-Tagatose 1,6-biphosphate  (cytosol)
   Genes: WP_051527512.1

45. Gluconokinase (GNK), EC 2.7.1.12
   ATP + D-Gluconate => 6-Phospho-D-gluconate + ADP + H+  (cytosol)
   Genes: WP_027314263.1

46. Hydroxypyruvate reductase (NADH) (HPYRRx), EC 1.1.1.81
   H+ + Hydroxypyruvate + Nicotinamide adenine dinucleotide - reduced => (R)-Glycerate + Nicotinamide adenine dinucleotide  (cytosol)
   Genes: WP_035461293.1 or WP_035461664.1

47. Hydroxypyruvate reductase (NADPH) (HPYRRy), EC 1.1.1.81
   H+ + Hydroxypyruvate + Nicotinamide adenine dinucleotide phosphate - reduced => (R)-Glycerate + Nicotinamide adenine dinucleotide phosphate  (cytosol)
   Genes: WP_035461664.1

48. Ketoinositol reductase (INOSR)
   Myo-Inositol + Nicotinamide adenine dinucleotide phosphate <=> H+ + Nicotinamide adenine dinucleotide phosphate - reduced + 2-Inosose  (cytosol)
   Genes: WP_027312389.1

49. Lactaldehyde dehydrogenase (LCADi), EC 1.2.1.22
   H2O + L-Lactaldehyde + Nicotinamide adenine dinucleotide => 2 H+ + L-Lactate + Nicotinamide adenine dinucleotide - reduced  (cytosol)
   Genes: WP_027312543.1 or WP_027313427.1 or WP_027313891.1

50. Lacaldehyde reductase (S-propane-1,2-diol forming) (LCARS), EC 1.1.1.77
   H+ + L-Lactaldehyde + Nicotinamide adenine dinucleotide - reduced <=> (S)-Propane-1,2-diol + Nicotinamide adenine dinucleotide  (cytosol)
   Genes: WP_035461879.1

51. Maltodextrin glucosidase (maltoheptaose) (MLTG5), EC 3.2.1.20
   H2O + Maltoheptaose => D-Glucose + Maltohexaose  (cytosol)
   Genes: WP_027312156.1 or WP_051527606.1

52. Ring 1,2-phenylacetyl-CoA epoxidase (NADPH) (PACCOAE)
   H+ + Nicotinamide adenine dinucleotide phosphate - reduced + O2 + Phenylacetyl-CoA => H2O + Nicotinamide adenine dinucleotide phosphate + Ring 1,2-epoxyphenylacetyl-CoA  (cytosol)

53. Ring 1,2-epoxyphenylacetyl-CoA isomerase (oxepin-CoA forming) (REPHACCOAI)
   Ring 1,2-epoxyphenylacetyl-CoA <=> 2-oxepin-2(3H)-ylideneacetyl-CoA  (cytosol)
   Genes: WP_027312458.1

54. Oxepin-CoA hydrolase/ 3-oxo-5,6-dehydrosuberyl-CoA semialdehyde dehydrogenase (NADP+) (OXCOAHDH)
   2-oxepin-2(3H)-ylideneacetyl-CoA + 2 H2O + Nicotinamide adenine dinucleotide phosphate => 3-oxo-5,6-dehydrosuberyl-CoA + 2 H+ + Nicotinamide adenine dinucleotide phosphate - reduced  (cytosol)
   Genes: WP_027313652.1

55. 3-oxo-5,6-dehydrosuberyl-CoA thiolase (OXDHCOAT), EC 2.3.1.223
   3-oxo-5,6-dehydrosuberyl-CoA + Coenzyme A => 2,3-dehydroadipyl-CoA + Acetyl-CoA  (cytosol)

56. 2,3-dehydroadipyl-CoA hydratase (DHACOAH), EC 4.2.1.17
   2,3-dehydroadipyl-CoA + H2O <=> (3S)-3-Hydroxyadipyl-CoA  (cytosol)
   Genes: WP_027313103.1

57. 3-hydroxyadipyl-CoA dehydrogenase (NAD+) (HADPCOADH3), EC 1.1.1.35
   (3S)-3-Hydroxyadipyl-CoA + Nicotinamide adenine dinucleotide <=> H+ + Nicotinamide adenine dinucleotide - reduced + 3-Oxoadipyl-CoA  (cytosol)
   Genes: WP_027312946.1

58. Phosphoglycolate phosphatase (PGLYCP), EC 3.1.3.18
   2-Phosphoglycolate + H2O => Glycolate + Phosphate  (cytosol)
   Genes: WP_027311425.1 or WP_035461925.1

59. Phosphoglucomutase (PGMT), EC 5.4.2.5
   D-Glucose 1-phosphate <=> D-Glucose 6-phosphate  (cytosol)
   Genes: WP_035461316.1

60. Phosphomannomutase (PMANM), EC 5.4.2.8
   D-Mannose 1-phosphate <=> D-Mannose 6-phosphate  (cytosol)
   Genes: WP_027311699.1 or WP_051527630.1

61. Phosphopentomutase (PPM), EC 5.4.2, 5.4.2.2, 5.4.2.7
   Alpha-D-Ribose 1-phosphate <=> Alpha-D-Ribose 5-phosphate  (cytosol)
   Genes: WP_027312370.1

62. Phosphopentomutase 2 (deoxyribose) (PPM2), EC 5.4.2.7
   2-Deoxy-D-ribose 1-phosphate <=> 2-Deoxy-D-ribose 5-phosphate  (cytosol)
   Genes: WP_027312370.1

63. Deoxyribose-phosphate aldolase (DRPA), EC 4.1.2.4
   2-Deoxy-D-ribose 5-phosphate => Acetaldehyde + Glyceraldehyde 3-phosphate  (cytosol)
   Genes: WP_027312372.1

64. Aldehyde dehydrogenase (acetaldehyde, NAD) (ALDD2x), EC 1.2.1.5
   Acetaldehyde + H2O + Nicotinamide adenine dinucleotide => Acetate + 2 H+ + Nicotinamide adenine dinucleotide - reduced  (cytosol)
   Genes: WP_027311695.1 or WP_027312331.1 or WP_027312891.1 or WP_027313427.1

65. Aldehyde dehydrogenase (acetaldehyde, NADP) (ALDD2y), EC 1.2.1.5
   Acetaldehyde + H2O + Nicotinamide adenine dinucleotide phosphate => Acetate + 2 H+ + Nicotinamide adenine dinucleotide phosphate - reduced  (cytosol)
   Genes: WP_027312331.1

66. Ribokinase (RBK), EC 2.7.1.15
   ATP + D-Ribose => ADP + H+ + Alpha-D-Ribose 5-phosphate  (cytosol)
   Genes: WP_027314068.1

67. Sucrose hydrolyzing enzyme (SUCR), EC 3.2.1.48
   H2O + Sucrose => D-Fructose + D-Glucose  (cytosol)
   Genes: WP_027312156.1

68. Hexokinase (D-fructose:ATP) (HEX7), EC 2.7.1.4
   ATP + D-Fructose => ADP + D-Fructose 6-phosphate + H+  (cytosol)
   Genes: WP_027311799.1

69. Alpha,alpha-trehalase (periplasm) (TREHpp), EC 3.2.1.28
   H2O + Trehalose => 2 D-Glucose  (periplasm)

70. UDP-N-acetyl-D-galactosamine pyrophosphohydrolase (periplasm) (UACGALPpp), EC 3.6.1.45
   H2O + UDP-N-acetyl-D-galactosamine => N-Acetyl-D-galactosamine 1-phosphate + 2 H+ + UMP  (periplasm)
   Genes: WP_027314080.1

71. UDP-N-acetyl-D-glucosamine pyrophosphohydrolase (periplasm) (UACGAMPpp), EC 3.6.1.45
   H2O + UDP-N-acetyl-D-glucosamine => N-Acetyl-D-glucosamine 1-phosphate + 2 H+ + UMP  (periplasm)
   Genes: WP_027314080.1

72. UDPglucose 4-epimerase (UDPG4E), EC 5.1.3.2
   UDPglucose <=> UDPgalactose  (cytosol)
   Genes: WP_027312790.1

73. UDPgalactose pyrophosphohydrolase (UDPGALPpp), EC 3.6.1.45
   H2O + UDPgalactose => Alpha-D-Galactose 1-phosphate + 2 H+ + UMP  (periplasm)
   Genes: WP_027314080.1

74. UDPglucose pyrophosphohydrolase (UDPGPpp), EC 3.6.1.9
   H2O + UDPglucose => D-Glucose 1-phosphate + 2 H+ + UMP  (periplasm)
   Genes: WP_027314080.1

75. UDP-D-glucuronate pyrophosphohydrolase (periplasm) (UGLCURPpp)
   H2O + UDP-D-glucuronate => D-Glucuronate 1-phosphate + 2 H+ + UMP  (periplasm)
   Genes: WP_027314080.1

76. Xylose isomerase (XYLI1), EC 5.3.1.5
   D-Xylose <=> D-Xylulose  (cytosol)

77. Xylulokinase (XYLK), EC 2.7.1.17
   ATP + D-Xylulose => ADP + H+ + D-Xylulose 5-phosphate  (cytosol)
   Genes: WP_027312833.1

78. Formyl-CoA Transferase (FORCT), EC 2.8.3.16
   Formyl-CoA + Oxalate <=> Formate + Oxalyl-CoA  (cytosol)
   Genes: WP_027313414.1

79. Oxalyl-CoA decarboxylase (OXCDC), EC 4.1.1.8
   H+ + Oxalyl-CoA => CO2 + Formyl-CoA  (cytosol)

80. Gamma-glutamyl-gamma aminobutyric acid dehydrogenase (GGGABADr), EC 1.2.1.-
   Gamma-glutamyl-gamma-butyraldehyde + H2O + Nicotinamide adenine dinucleotide phosphate <=> Gamma-glutamyl-gamma aminobutyric acid + 2 H+ + Nicotinamide adenine dinucleotide phosphate - reduced  (cytosol)
   Genes: WP_027313427.1

81. Gamma-glutamyl-gamma-aminobutyric acid hydrolase (GGGABAH), EC 3.5.1.94
   Gamma-glutamyl-gamma aminobutyric acid + H2O => 4-Aminobutanoate + L-Glutamate  (cytosol)
   Genes: WP_027312890.1

82. Gamma glutamyl putrescine synthase (GGPTRCS), EC 6.3.1.11
   ATP + L-Glutamate + Putrescine => ADP + Gamma-glutamyl-putrescine + H+ + Phosphate  (cytosol)
   Genes: WP_081414404.1

83. Gamma glutamyl putrescine oxidase (GGPTRCO)
   Gamma-glutamyl-putrescine + H2O + O2 => Gamma-glutamyl-gamma-butyraldehyde + Hydrogen peroxide + Ammonium  (cytosol)
   Genes: WP_027312852.1